Fatty acid elongation - Columba livia (rock pigeon)
KEGG pathway clv00062
Organism: Columba livia (rock pigeon) (Eukaryotes > Animals > Birds > other Neoaves)
Genes are placed on KEGG's reference pathway by orthology. The organism may not use every step.
Class: Metabolism > Lipid metabolism

Fatty acid elongation in mitochondria (module M00085, complete in this genome)
Step 1: Acyl-CoA + Acetyl-CoA => 3-Oxoacyl-CoA. Acyl-CoA + Acetyl-CoA <=> CoA + 3-Oxoacyl-CoA (R00391, EC 2.3.1.16). Catalysed by acetyl-CoA acyltransferase 2: ACAA2 (102090854); acetyl-CoA acyltransferase: HADHB (102092691).
Step 2: 3-Oxoacyl-CoA <=> (3S)-3-Hydroxyacyl-CoA. (3S)-3-Hydroxyacyl-CoA + NAD+ <=> 3-Oxoacyl-CoA + NADH + H+ (R01778, EC 1.1.1.211, 1.1.1.35). Catalysed by 3-hydroxyacyl-CoA dehydrogenase: HADH (102084813); enoyl-CoA hydratase / long-chain 3-hydroxyacyl-CoA dehydrogenase: HADHA (102093055).
Step 3: (3S)-3-Hydroxyacyl-CoA <=> trans-2,3-Dehydroacyl-CoA. (3S)-3-Hydroxyacyl-CoA <=> trans-2,3-Dehydroacyl-CoA + H2O (R02685, EC 4.2.1.17). Catalysed by enoyl-CoA hydratase: ECHS1 (102084289); enoyl-CoA hydratase / long-chain 3-hydroxyacyl-CoA dehydrogenase: HADHA.
Step 4: trans-2,3-Dehydroacyl-CoA => Acyl-CoA. Acyl-CoA + NADP+ <=> trans-2,3-Dehydroacyl-CoA + NADPH + H+ (R07162, EC 1.3.1.38). Catalysed by mitochondrial enoyl-[acyl-carrier protein] reductase / trans-2-enoyl-CoA reductase: MECR (102096502).
Step 5: From the substrate of step 1: Butanoyl-CoA + Acetyl-CoA => 3-Oxohexanoyl-CoA. Acetyl-CoA + Butanoyl-CoA <=> CoA + 3-Oxohexanoyl-CoA (R01177, EC 2.3.1.16). Catalysed by acetyl-CoA acyltransferase 2: ACAA2; acetyl-CoA acyltransferase: HADHB.
Step 6: 3-Oxohexanoyl-CoA <=> (S)-Hydroxyhexanoyl-CoA. (S)-Hydroxyhexanoyl-CoA + NAD+ <=> 3-Oxohexanoyl-CoA + NADH + H+ (R04748, EC 1.1.1.211, 1.1.1.35). Catalysed by 3-hydroxyacyl-CoA dehydrogenase: HADH; enoyl-CoA hydratase / long-chain 3-hydroxyacyl-CoA dehydrogenase: HADHA.
Step 7: (S)-Hydroxyhexanoyl-CoA <=> trans-Hex-2-enoyl-CoA. (S)-Hydroxyhexanoyl-CoA <=> trans-Hex-2-enoyl-CoA + H2O (R04749, EC 4.2.1.17). Catalysed by enoyl-CoA hydratase: ECHS1; enoyl-CoA hydratase / long-chain 3-hydroxyacyl-CoA dehydrogenase: HADHA.
Step 8: trans-Hex-2-enoyl-CoA => Hexanoyl-CoA. trans-Hex-2-enoyl-CoA + NADPH + H+ <=> Hexanoyl-CoA + NADP+ (R06985, EC 1.3.1.38). Catalysed by mitochondrial enoyl-[acyl-carrier protein] reductase / trans-2-enoyl-CoA reductase: MECR.
Step 9: Hexanoyl-CoA + Acetyl-CoA => 3-Oxooctanoyl-CoA. Hexanoyl-CoA + Acetyl-CoA <=> CoA + 3-Oxooctanoyl-CoA (R04747, EC 2.3.1.16). Catalysed by acetyl-CoA acyltransferase 2: ACAA2; acetyl-CoA acyltransferase: HADHB.
Step 10: 3-Oxooctanoyl-CoA <=> (S)-3-Hydroxyoctanoyl-CoA. (S)-3-Hydroxyoctanoyl-CoA + NAD+ <=> 3-Oxooctanoyl-CoA + NADH + H+ (R04745, EC 1.1.1.211, 1.1.1.35). Catalysed by 3-hydroxyacyl-CoA dehydrogenase: HADH; enoyl-CoA hydratase / long-chain 3-hydroxyacyl-CoA dehydrogenase: HADHA.
Step 11: (S)-3-Hydroxyoctanoyl-CoA <=> trans-Oct-2-enoyl-CoA. (S)-3-Hydroxyoctanoyl-CoA <=> trans-Oct-2-enoyl-CoA + H2O (R04746, EC 4.2.1.17). Catalysed by enoyl-CoA hydratase: ECHS1; enoyl-CoA hydratase / long-chain 3-hydroxyacyl-CoA dehydrogenase: HADHA.
Step 12: trans-Oct-2-enoyl-CoA => Octanoyl-CoA. Octanoyl-CoA + NADP+ <=> trans-Oct-2-enoyl-CoA + NADPH + H+ (R03776, EC 1.3.1.38). Catalysed by mitochondrial enoyl-[acyl-carrier protein] reductase / trans-2-enoyl-CoA reductase: MECR.
Step 13: Octanoyl-CoA + Acetyl-CoA => 3-Oxodecanoyl-CoA. Octanoyl-CoA + Acetyl-CoA <=> CoA + 3-Oxodecanoyl-CoA (R03778, EC 2.3.1.16). Catalysed by acetyl-CoA acyltransferase 2: ACAA2; acetyl-CoA acyltransferase: HADHB.
Step 14: 3-Oxodecanoyl-CoA <=> (S)-Hydroxydecanoyl-CoA. (S)-Hydroxydecanoyl-CoA + NAD+ <=> 3-Oxodecanoyl-CoA + NADH + H+ (R04743, EC 1.1.1.211, 1.1.1.35). Catalysed by 3-hydroxyacyl-CoA dehydrogenase: HADH; enoyl-CoA hydratase / long-chain 3-hydroxyacyl-CoA dehydrogenase: HADHA.
Step 15: (S)-Hydroxydecanoyl-CoA <=> trans-Dec-2-enoyl-CoA. (S)-Hydroxydecanoyl-CoA <=> trans-Dec-2-enoyl-CoA + H2O (R04744, EC 4.2.1.17). Catalysed by enoyl-CoA hydratase: ECHS1; enoyl-CoA hydratase / long-chain 3-hydroxyacyl-CoA dehydrogenase: HADHA.
Step 16: trans-Dec-2-enoyl-CoA => Decanoyl-CoA. Decanoyl-CoA + NADP+ <=> trans-Dec-2-enoyl-CoA + NADPH + H+ (R04753, EC 1.3.1.38). Catalysed by mitochondrial enoyl-[acyl-carrier protein] reductase / trans-2-enoyl-CoA reductase: MECR.
Step 17: Decanoyl-CoA + Acetyl-CoA => 3-Oxododecanoyl-CoA. Decanoyl-CoA + Acetyl-CoA <=> CoA + 3-Oxododecanoyl-CoA (R04742, EC 2.3.1.16). Catalysed by acetyl-CoA acyltransferase 2: ACAA2; acetyl-CoA acyltransferase: HADHB.
Step 18: 3-Oxododecanoyl-CoA <=> (S)-3-Hydroxydodecanoyl-CoA. (S)-3-Hydroxydodecanoyl-CoA + NAD+ <=> 3-Oxododecanoyl-CoA + NADH + H+ (R04741, EC 1.1.1.211, 1.1.1.35). Catalysed by 3-hydroxyacyl-CoA dehydrogenase: HADH; enoyl-CoA hydratase / long-chain 3-hydroxyacyl-CoA dehydrogenase: HADHA.
Step 19: (S)-3-Hydroxydodecanoyl-CoA <=> 2-trans-Dodecenoyl-CoA. (S)-3-Hydroxydodecanoyl-CoA <=> 2-trans-Dodecenoyl-CoA + H2O (R04170, EC 4.2.1.17). Catalysed by enoyl-CoA hydratase: ECHS1; enoyl-CoA hydratase / long-chain 3-hydroxyacyl-CoA dehydrogenase: HADHA.
Step 20: 2-trans-Dodecenoyl-CoA => Lauroyl-CoA. Lauroyl-CoA + NADP+ <=> 2-trans-Dodecenoyl-CoA + NADPH + H+ (R03856, EC 1.3.1.38). Catalysed by mitochondrial enoyl-[acyl-carrier protein] reductase / trans-2-enoyl-CoA reductase: MECR.
Step 21: Lauroyl-CoA + Acetyl-CoA => 3-Oxotetradecanoyl-CoA. Lauroyl-CoA + Acetyl-CoA <=> CoA + 3-Oxotetradecanoyl-CoA (R03858, EC 2.3.1.16). Catalysed by acetyl-CoA acyltransferase 2: ACAA2; acetyl-CoA acyltransferase: HADHB.
Step 22: 3-Oxotetradecanoyl-CoA <=> (S)-3-Hydroxytetradecanoyl-CoA. (S)-3-Hydroxytetradecanoyl-CoA + NAD+ <=> 3-Oxotetradecanoyl-CoA + NADH (R04739, EC 1.1.1.211, 1.1.1.35). Catalysed by 3-hydroxyacyl-CoA dehydrogenase: HADH; enoyl-CoA hydratase / long-chain 3-hydroxyacyl-CoA dehydrogenase: HADHA.
Step 23: (S)-3-Hydroxytetradecanoyl-CoA <=> trans-Tetradec-2-enoyl-CoA. (S)-3-Hydroxytetradecanoyl-CoA <=> trans-Tetradec-2-enoyl-CoA + H2O (R04740, EC 4.2.1.17). Catalysed by enoyl-CoA hydratase: ECHS1; enoyl-CoA hydratase / long-chain 3-hydroxyacyl-CoA dehydrogenase: HADHA.
Step 24: trans-Tetradec-2-enoyl-CoA => Tetradecanoyl-CoA. Tetradecanoyl-CoA + NADP+ <=> trans-Tetradec-2-enoyl-CoA + NADPH + H+ (R03989, EC 1.3.1.38). Catalysed by mitochondrial enoyl-[acyl-carrier protein] reductase / trans-2-enoyl-CoA reductase: MECR.
Step 25: Tetradecanoyl-CoA + Acetyl-CoA => 3-Oxopalmitoyl-CoA. Tetradecanoyl-CoA + Acetyl-CoA <=> CoA + 3-Oxopalmitoyl-CoA (R03991, EC 2.3.1.16). Catalysed by acetyl-CoA acyltransferase 2: ACAA2; acetyl-CoA acyltransferase: HADHB.
Step 26: 3-Oxopalmitoyl-CoA <=> (S)-3-Hydroxyhexadecanoyl-CoA. (S)-3-Hydroxyhexadecanoyl-CoA + NAD+ <=> 3-Oxopalmitoyl-CoA + NADH + H+ (R04737, EC 1.1.1.211, 1.1.1.35). Catalysed by 3-hydroxyacyl-CoA dehydrogenase: HADH; enoyl-CoA hydratase / long-chain 3-hydroxyacyl-CoA dehydrogenase: HADHA.
Step 27: (S)-3-Hydroxyhexadecanoyl-CoA <=> trans-Hexadec-2-enoyl-CoA. (S)-3-Hydroxyhexadecanoyl-CoA <=> trans-Hexadec-2-enoyl-CoA + H2O (R04738, EC 4.2.1.17). Catalysed by enoyl-CoA hydratase: ECHS1; enoyl-CoA hydratase / long-chain 3-hydroxyacyl-CoA dehydrogenase: HADHA.
Step 28: trans-Hexadec-2-enoyl-CoA => Palmitoyl-CoA. Palmitoyl-CoA + NADP+ <=> trans-Hexadec-2-enoyl-CoA + NADPH + H+ (R01278, EC 1.3.1.38). Catalysed by mitochondrial enoyl-[acyl-carrier protein] reductase / trans-2-enoyl-CoA reductase: MECR.

Further reactions
- Palmitoyl-CoA => Hexadecanoic acid. Palmitoyl-CoA + H2O <=> CoA + Hexadecanoic acid (R01274, EC 3.1.2.2, 3.1.2.22). Catalysed by palmitoyl-protein thioesterase: PPT1 (102085710), PPT2 (102094639); acyl-coenzyme A thioesterase 7: ACOT7 (102086257).
- Malonyl-CoA + Very-long-chain acyl-CoA => Very-long-chain 3-oxoacyl-CoA. Very-long-chain acyl-CoA + Malonyl-CoA <=> Very-long-chain 3-oxoacyl-CoA + CO2 + CoA (R10825, EC 2.3.1.199). Catalysed by elongation of very long chain fatty acids protein 6: ELOVL6 (102083706); elongation of very long chain fatty acids protein 2: ELOVL2 (102096454); elongation of very long chain fatty acids protein 5: ELOVL5 (102093572); elongation of very long chain fatty acids protein 1: ELOVL1 (102091789); elongation of very long chain fatty acids protein 4: 102095164, ELOVL4 (102097944); elongation of very long chain fatty acids protein 7: ELOVL7 (102096235).
- Very-long-chain 3-oxoacyl-CoA => Very-long-chain (3R)-3-hydroxyacyl-CoA. Very-long-chain (3R)-3-hydroxyacyl-CoA + NADP+ <=> Very-long-chain 3-oxoacyl-CoA + NADPH + H+ (R10826, EC 1.1.1.330). Catalysed by 17beta-estradiol 17-dehydrogenase / very-long-chain 3-oxoacyl-CoA reductase: HSD17B12 (102085015).
- Very-long-chain (3R)-3-hydroxyacyl-CoA => Very-long-chain trans-2,3-dehydroacyl-CoA. Very-long-chain (3R)-3-hydroxyacyl-CoA <=> Very-long-chain trans-2,3-dehydroacyl-CoA + H2O (R10827, EC 4.2.1.134). Catalysed by very-long-chain (3R)-3-hydroxyacyl-CoA dehydratase: HACD1 (102086789), HACD3 (102087259), HACD2 (102089080), HACD4 (102092183).
- Very-long-chain trans-2,3-dehydroacyl-CoA => Long-chain acyl-CoA. Very-long-chain acyl-CoA + NADP+ <=> Very-long-chain trans-2,3-dehydroacyl-CoA + NADPH + H+ (R10828, EC 1.3.1.93). Catalysed by very-long-chain enoyl-CoA reductase: TECR (110363827).
- Long-chain acyl-CoA => Long-chain fatty acid. Long-chain acyl-CoA + H2O <=> Long-chain fatty acid + CoA (R09450, EC 3.1.2.2). Catalysed by acyl-coenzyme A thioesterase THEM4: THEM4 (102096765); acyl-coenzyme A thioesterase 7: ACOT7; acyl-coenzyme A thioesterase MBLAC2: MBLAC2 (102092835).

Other genes on the map
- 102085434: LOW QUALITY PROTEIN: acyl-coenzyme
- 102085610: acyl-coenzyme
- 102093915: acyl-coenzyme
- 102096523: acyl-coenzyme

Modules complete in this genome
- Fatty acid elongation in endoplasmic reticulum (M00415)
- Fatty acid elongation in mitochondria (M00085)
